A KEGG organism pathway
Organism: Arthrobacter citreus (Prokaryotes > Bacteria > Actinomycetota > Arthrobacter)
Projected from a reference pathway through KEGG orthologs, so not all of it need apply to this organism.

[Reactions]
epsilon-Caprolactone => 6-Hydroxyhexanoic acid. epsilon-Caprolactone + H2O <=> 6-Hydroxyhexanoic acid (R03751, EC 3.1.1.83). Catalysed by epsilon-lactone hydrolase: HPK19_13320.

The pathway described above: Caprolactam degradation - Arthrobacter citreus
KEGG pathway acit00930
Class: Metabolism > Xenobiotics biodegradation and metabolism
